Organism: Targowskia paracuniculus. Proteins placed by automatic annotation (unreviewed entries).

Sub-pathway: isopentenyl diphosphate from 1-deoxy-D-xylulose 5-phosphate
Step 1 of 6: 1-deoxy-D-xylulose-5-phosphate reductoisomerase (EC 1.1.1.267). Genes: dxr (B0187_02110, A0A1T0AUN7)
  2-C-methyl-D-erythritol 4-phosphate + NADP(+) = 1-deoxy-D-xylulose 5-phosphate + NADPH + H(+) [RHEA:13717]
Step 2 of 6: 2-C-methyl-D-erythritol 4-phosphate cytidylyltransferase (EC 2.7.7.60). Genes: ispD (B0187_01090, A0A1T0AUZ0)
  2-C-methyl-D-erythritol 4-phosphate + CTP + H(+) = 4-CDP-2-C-methyl-D-erythritol + diphosphate [RHEA:13429]
Step 3 of 6: 4-(cytidine 5'-diphospho)-2-C-methyl-D-erythritol kinase (EC 2.7.1.148). Genes: ispE (B0187_05195, A0A1T0ASF1)
  4-CDP-2-C-methyl-D-erythritol + ATP = 4-CDP-2-C-methyl-D-erythritol 2-phosphate + ADP + H(+) [RHEA:18437]
Step 4 of 6: 2-C-methyl-D-erythritol 2,4-cyclodiphosphate synthase (EC 4.6.1.12). Genes: ispF (B0187_01095, A0A1T0AUP5)
  4-CDP-2-C-methyl-D-erythritol 2-phosphate = 2-C-methyl-D-erythritol 2,4-cyclic diphosphate + CMP [RHEA:23864]
Step 5 of 6: (E)-4-hydroxy-3-methylbut-2-enyl-diphosphate synthase (flavodoxin) (EC 1.17.7.3). Genes: ispG (B0187_09290, A0A1T0APY2)
  (2E)-4-hydroxy-3-methylbut-2-enyl diphosphate + oxidized [flavodoxin] + H2O + 2 H(+) = 2-C-methyl-D-erythritol 2,4-cyclic diphosphate + reduced [flavodoxin] [RHEA:43604]
Step 6 of 6: 4-hydroxy-3-methylbut-2-enyl diphosphate reductase (EC 1.17.7.4). Genes: ispH (B0187_00630, A0A1T0AVB9)
  dimethylallyl diphosphate + 2 oxidized [2Fe-2S]-[ferredoxin] + H2O = (2E)-4-hydroxy-3-methylbut-2-enyl diphosphate + 2 reduced [2Fe-2S]-[ferredoxin] + 2 H(+) [RHEA:24825]
  isopentenyl diphosphate + 2 oxidized [2Fe-2S]-[ferredoxin] + H2O = (2E)-4-hydroxy-3-methylbut-2-enyl diphosphate + 2 reduced [2Fe-2S]-[ferredoxin] + 2 H(+) [RHEA:24488]

Pathway: isopentenyl diphosphate biosynthesis via DXP pathway (isoprenoid biosynthesis) in Targowskia paracuniculus.
